Pathway: Exopolysaccharide biosynthesis - Parasphaerochaeta coccoides
KEGG pathway scc00543
Organism: Parasphaerochaeta coccoides (Prokaryotes > Bacteria > Spirochaetota > Parasphaerochaeta)
Projected from a reference pathway through KEGG orthologs, so not all of it need apply to this organism.
Class: Metabolism > Glycan biosynthesis and metabolism

[Genes]
- Spico_1008: Serine O-acetyltransferase [K00640; EC 2.3.1.30]
